Pathway: Terpenoid backbone biosynthesis - Leifsonia xyli subsp. xyli CTCB07
KEGG pathway lxx00900
Organism: Leifsonia xyli subsp. xyli CTCB07 (Prokaryotes > Bacteria > Actinomycetota > Leifsonia)
Genes are placed on KEGG's reference pathway by orthology. The organism may not use every step.
Class: Metabolism > Metabolism of terpenoids and polyketides

[C5 isoprenoid biosynthesis, non-mevalonate pathway (module M00096, complete in this genome)]
1) D-Glyceraldehyde 3-phosphate + Pyruvate <=> 1-Deoxy-D-xylulose 5-phosphate. Pyruvate + D-Glyceraldehyde 3-phosphate <=> 1-Deoxy-D-xylulose 5-phosphate + CO2 (R05636, EC 2.2.1.7). Catalysed by 1-deoxy-D-xylulose-5-phosphate synthase: dxs (Lxx10450).
2) 1-Deoxy-D-xylulose 5-phosphate => 2-C-Methyl-D-erythritol 4-phosphate. 2-C-Methyl-D-erythritol 4-phosphate + NADP+ <=> 1-Deoxy-D-xylulose 5-phosphate + NADPH + H+ (R05688, EC 1.1.1.267). Catalysed by 1-deoxy-D-xylulose-5-phosphate reductoisomerase: dxr (Lxx12180).
3) 2-C-Methyl-D-erythritol 4-phosphate => 4-(Cytidine 5'-diphospho)-2-C-methyl-D-erythritol. 2-C-Methyl-D-erythritol 4-phosphate + CTP <=> 4-(Cytidine 5'-diphospho)-2-C-methyl-D-erythritol + Diphosphate (R05633, EC 2.7.7.60). Catalysed by 2-C-methyl-D-erythritol 4-phosphate cytidylyltransferase / 2-C-methyl-D-erythritol 2,4-cyclodiphosphate synthase: ispF (Lxx18250).
4) 4-(Cytidine 5'-diphospho)-2-C-methyl-D-erythritol => 2-Phospho-4-(cytidine 5'-diphospho)-2-C-methyl-D-erythritol. 4-(Cytidine 5'-diphospho)-2-C-methyl-D-erythritol + ATP <=> 2-Phospho-4-(cytidine 5'-diphospho)-2-C-methyl-D-erythritol + ADP (R05634, EC 2.7.1.148). Catalysed by 4-diphosphocytidyl-2-C-methyl-D-erythritol kinase: ispE (Lxx17480).
5) 2-Phospho-4-(cytidine 5'-diphospho)-2-C-methyl-D-erythritol => 2-C-Methyl-D-erythritol 2,4-cyclodiphosphate. 2-Phospho-4-(cytidine 5'-diphospho)-2-C-methyl-D-erythritol <=> 2-C-Methyl-D-erythritol 2,4-cyclodiphosphate + CMP (R05637, EC 4.6.1.12). Catalysed by 2-C-methyl-D-erythritol 4-phosphate cytidylyltransferase / 2-C-methyl-D-erythritol 2,4-cyclodiphosphate synthase: ispF.
6) 2-C-Methyl-D-erythritol 2,4-cyclodiphosphate => 1-Hydroxy-2-methyl-2-butenyl 4-diphosphate. 2-C-Methyl-D-erythritol 2,4-cyclodiphosphate + 2 Reduced ferredoxin <=> 1-Hydroxy-2-methyl-2-butenyl 4-diphosphate + H2O + 2 Oxidized ferredoxin (R08689, EC 1.17.7.1). Catalysed by (E)-4-hydroxy-3-methylbut-2-enyl-diphosphate synthase: gcpE (Lxx12200). Alternatively: 1-Hydroxy-2-methyl-2-butenyl 4-diphosphate + H2O + Oxidized flavodoxin <=> 2-C-Methyl-D-erythritol 2,4-cyclodiphosphate + Reduced flavodoxin (R10859, EC 1.17.7.3). Catalysed by (E)-4-hydroxy-3-methylbut-2-enyl-diphosphate synthase: gcpE.
7) 1-Hydroxy-2-methyl-2-butenyl 4-diphosphate => Isopentenyl diphosphate. 1-Hydroxy-2-methyl-2-butenyl 4-diphosphate + 2 Reduced ferredoxin + 2 H+ <=> Isopentenyl diphosphate + 2 Oxidized ferredoxin + H2O (R05884, EC 1.17.7.4). Catalysed by 4-hydroxy-3-methylbut-2-en-1-yl diphosphate reductase: lytB (Lxx16760).
8) Isopentenyl diphosphate <=> Dimethylallyl diphosphate (R01123, EC 5.3.3.2). Catalysed by isopentenyl-diphosphate Delta-isomerase: idi (Lxx23810).

[C10-C20 isoprenoid biosynthesis, bacteria (module M00364, complete in this genome)]
1) Dimethylallyl diphosphate + Isopentenyl diphosphate => Geranyl diphosphate. Dimethylallyl diphosphate + Isopentenyl diphosphate <=> Diphosphate + Geranyl diphosphate (R01658, EC 2.5.1.1). Catalysed by geranylgeranyl diphosphate synthase, type I: gds (Lxx15370); geranylgeranyl diphosphate synthase, type II: crtE (Lxx15630).
2) Geranyl diphosphate + Isopentenyl diphosphate => trans,trans-Farnesyl diphosphate. Geranyl diphosphate + Isopentenyl diphosphate <=> Diphosphate + trans,trans-Farnesyl diphosphate (R02003, EC 2.5.1.10). Catalysed by geranylgeranyl diphosphate synthase, type I: gds; geranylgeranyl diphosphate synthase, type II: crtE.
3) trans,trans-Farnesyl diphosphate + Isopentenyl diphosphate => Geranylgeranyl diphosphate. trans,trans-Farnesyl diphosphate + Isopentenyl diphosphate <=> Diphosphate + Geranylgeranyl diphosphate (R02061, EC 2.5.1.29). Catalysed by geranylgeranyl diphosphate synthase, type I: gds; geranylgeranyl diphosphate synthase, type II: crtE.

[Further reactions]
- Acetyl-CoA <=> Acetoacetyl-CoA. 2 Acetyl-CoA <=> CoA + Acetoacetyl-CoA (R00238, EC 2.3.1.9). Catalysed by acetyl-CoA C-acetyltransferase: yhfS (Lxx20900).
- Geranyl diphosphate + Isopentenyl diphosphate => 2-cis,6-trans-Farnesyl diphosphate. Geranyl diphosphate + Isopentenyl diphosphate <=> 2-cis,6-trans-Farnesyl diphosphate + Diphosphate (R08528, EC 2.5.1.68). Catalysed by short-chain Z-isoprenyl diphosphate synthase: uppS (Lxx16850).
- 1-Hydroxy-2-methyl-2-butenyl 4-diphosphate => Dimethylallyl diphosphate. Dimethylallyl diphosphate + 2 Oxidized ferredoxin + H2O <=> 1-Hydroxy-2-methyl-2-butenyl 4-diphosphate + 2 Reduced ferredoxin + 2 H+ (R08210, EC 1.17.7.4). Catalysed by 4-hydroxy-3-methylbut-2-en-1-yl diphosphate reductase: lytB.
- trans,trans-Farnesyl diphosphate => di-trans,poly-cis-Undecaprenyl diphosphate. trans,trans-Farnesyl diphosphate + 8 Isopentenyl diphosphate <=> di-trans,poly-cis-Undecaprenyl diphosphate + 8 Diphosphate (R06447, EC 2.5.1.31). Catalysed by undecaprenyl diphosphate synthase: uppS (Lxx14460).

[Modules complete in this genome]
- C10-C20 isoprenoid biosynthesis, bacteria (M00364)
- C10-C20 isoprenoid biosynthesis, archaea (M00365)
- C5 isoprenoid biosynthesis, non-mevalonate pathway (M00096)
